# Protein biosynthesis > organelle machinery > mitochondrial ribosome > large ribosomal subunit proteome > component mtRPL7/L12

Organism: Arabidopsis thaliana
Source: MapMan bin assignment (PLAZA 5.0)

Genes assigned to this bin (5):
- AT3G06040 (Ribosomal protein L12/ ATP-dependent Clp protease adaptor protein ClpS family protein)
- AT1G70190 (ribosomal protein L7/L12 domain-containing protein)
- AT4G36420 (Ribosomal protein L12 family protein)
- AT2G03130 (Ribosomal protein L12/ ATP-dependent Clp protease adaptor protein ClpS family protein)
- AT4G37660 (Ribosomal protein L12/ ATP-dependent Clp protease adaptor protein ClpS family protein)

Identifier: 17.7.1.1.8
Parent bin: Protein biosynthesis > organelle machinery > mitochondrial ribosome > large ribosomal subunit proteome
